Organism: Plenodomus tracheiphilus IPT5. Proteins placed by automatic annotation (unreviewed entries).

Member: enoyl-CoA hydratase 2 (EC 4.2.1.119); (3R)-hydroxyacyl-CoA dehydrogenase (EC 1.1.1.n12). Genes: T440DRAFT_468460 (A0A6A7B4L9)
  a (3R)-3-hydroxyacyl-CoA = a (2E)-enoyl-CoA + H2O [RHEA:26526]
  a (3R)-3-hydroxyacyl-CoA + NAD(+) = a 3-oxoacyl-CoA + NADH + H(+) [RHEA:32711]
Other members. Genes: T440DRAFT_473141 (A0A6A7ARH5)

Pathway: fatty acid beta-oxidation (lipid metabolism) in Plenodomus tracheiphilus IPT5.
